# Carbohydrate metabolism > oligosaccharide metabolism > alpha-galactosidase (AGAL)

Organism: Solanum lycopersicum
Source: MapMan bin assignment (MapMan store resource 539)

Genes assigned to this bin (3):
- AGAL (alpha-galactosidase)
- LOC101249542 (alpha-galactosidase 1)
- LOC101257269 (alpha-galactosidase 3)

Identifier: 3.4.6
Parent bin: Carbohydrate metabolism > oligosaccharide metabolism
